Organism: Rubellimicrobium thermophilum DSM 16684. Proteins placed by automatic annotation (unreviewed entries).

Other members. Genes: ruthe_00061 (S9R2E0)

Pathway: guanine degradation (purine metabolism) in Rubellimicrobium thermophilum DSM 16684.
